ADAMTS15: predicted functional interactions
Reactome functional interaction network. Organism: Homo sapiens.

- ADAMTS15 has a predicted functional interaction (classifier score) with ADAM32 (0.93), ADAMTS4 (0.92).